Pathway: Glycolysis / Gluconeogenesis - Gossypium raimondii
KEGG pathway gra00010
Organism: Gossypium raimondii (Eukaryotes > Plants > Eudicots > Mallow family)
Projected from a reference pathway through KEGG orthologs, so not all of it need apply to this organism.
Class: Metabolism > Carbohydrate metabolism

Glycolysis is the process of converting glucose into pyruvate and generating small amounts of ATP (energy) and NADH (reducing power). It is a central pathway that produces important precursor metabolites: six-carbon compounds of glucose-6P and fructose-6P and three-carbon compounds of glycerone-P, glyceraldehyde-3P, glycerate-3P, phosphoenolpyruvate, and pyruvate. Acetyl-CoA, another important precursor metabolite, is produced by oxidative decarboxylation of pyruvate. When the enzyme genes of this pathway are examined in completely sequenced genomes, the reaction steps of three-carbon compounds from glycerone-P to pyruvate form a conserved core module, which is found in almost all organisms and which sometimes contains operon structures in bacterial genomes. Gluconeogenesis is a synthesis pathway of glucose from noncarbohydrate precursors. It is essentially a reversal of glycolysis with minor variations of alternative paths.

## Glycolysis (Embden-Meyerhof pathway), glucose => pyruvate (module M00001, complete in this genome)
Step 1: alpha-D-Glucose => alpha-D-Glucose 6-phosphate. ATP + alpha-D-Glucose <=> ADP + alpha-D-Glucose 6-phosphate (R01786, EC 2.7.1.1). Catalysed by hexokinase: 105771256, 105772824, 105772876, 105774979, 105782289, 105783629, 105799063, 105802248.
Step 2: alpha-D-Glucose 6-phosphate <=> D-Fructose 6-phosphate (R13199, EC 5.3.1.9). Catalysed by glucose-6-phosphate isomerase: 105769681, 105773480.
Step 3: D-Fructose 6-phosphate => D-Fructose 1,6-bisphosphate. ATP + D-Fructose 6-phosphate <=> ADP + D-Fructose 1,6-bisphosphate (R00756, EC 2.7.1.11). Catalysed by 6-phosphofructokinase 1: 105761110, 105769427, 105769815, 105773468, 105773620, 105783109, 105785371, 105787828, 105789522.
Step 4: D-Fructose 1,6-bisphosphate <=> Glycerone phosphate + D-Glyceraldehyde 3-phosphate (R01068, EC 4.1.2.13). Catalysed by fructose-bisphosphate aldolase, class I: 105763236, 105766089, 105766717, 105766718, 105782230, 105782457, 105786361, 128031851.
Step 5: Glycerone phosphate <=> D-Glyceraldehyde 3-phosphate. D-Glyceraldehyde 3-phosphate <=> Glycerone phosphate (R01015, EC 5.3.1.1). Catalysed by triosephosphate isomerase (TIM): 105767425, 105777568, 105779606, 105785872, 105788818.
Step 6: D-Glyceraldehyde 3-phosphate <=> 3-Phospho-D-glyceroyl phosphate. D-Glyceraldehyde 3-phosphate + Orthophosphate + NAD+ <=> 3-Phospho-D-glyceroyl phosphate + NADH + H+ (R01061, EC 1.2.1.12). Catalysed by glyceraldehyde 3-phosphate dehydrogenase (phosphorylating): 105761394, 105769401, 105779478, 105782782, 105784583, 105794541, 105798416, 105802096, 105802426.
Step 7: 3-Phospho-D-glyceroyl phosphate <=> 3-Phospho-D-glycerate. ATP + 3-Phospho-D-glycerate <=> ADP + 3-Phospho-D-glyceroyl phosphate (R01512, EC 2.7.2.3). Catalysed by phosphoglycerate kinase: 105782611, 105782676, 105799764.
Step 8: 3-Phospho-D-glycerate <=> 2-Phospho-D-glycerate. 2-Phospho-D-glycerate <=> 3-Phospho-D-glycerate (R01518, EC 5.4.2.11, 5.4.2.12). Catalysed by 2,3-bisphosphoglycerate-dependent phosphoglycerate mutase: 105769583, 105773650, 105787835; 2,3-bisphosphoglycerate-independent phosphoglycerate mutase: 105774937, 105793975, 105796357; 2,3-bisphosphoglycerate-dependent phosphoglycerate mutase: 105763349, 105803890.
Step 9: 2-Phospho-D-glycerate <=> Phosphoenolpyruvate. 2-Phospho-D-glycerate <=> Phosphoenolpyruvate + H2O (R00658, EC 4.2.1.11). Catalysed by enolase 1/2/3: 105783435, 105783640, 105786370, 105788505, 105799708.
Step 10: Phosphoenolpyruvate => Pyruvate. ATP + Pyruvate <=> ADP + Phosphoenolpyruvate (R00200, EC 2.7.1.40). Catalysed by pyruvate kinase: 105762758, 105765485, 105777236, 105777601, 105783989, 105786377, 105786378, 105789078, 105790923, 105791124, 105791144, 105792278, 105795002, 105799715, 105800563, 105801988.

## Gluconeogenesis, oxaloacetate => fructose-6P (module M00003, complete in this genome)
Step 1: Oxaloacetate => Phosphoenolpyruvate. ATP + Oxaloacetate <=> ADP + Phosphoenolpyruvate + CO2 (R00341, EC 4.1.1.49). Catalysed by phosphoenolpyruvate carboxykinase (ATP): 105763500, 105787729, 105804096.
Step 2: Phosphoenolpyruvate <=> 2-Phospho-D-glycerate. Reaction R00658 (105783435, 105783640, 105786370, 105788505, 105799708), as in step 9 of module M00001.
Step 3: 2-Phospho-D-glycerate <=> 3-Phospho-D-glycerate. Reaction R01518 (105769583, 105773650, 105787835, 105774937, 105793975, 105796357, 105763349, 105803890), as in step 8 of module M00001.
Step 4: 3-Phospho-D-glycerate <=> 3-Phospho-D-glyceroyl phosphate. Reaction R01512 (105782611, 105782676, 105799764), as in step 7 of module M00001.
Step 5: 3-Phospho-D-glyceroyl phosphate <=> D-Glyceraldehyde 3-phosphate. Reaction R01061 (105761394, 105769401, 105779478, 105782782, 105784583, 105794541, 105798416, 105802096, 105802426), as in step 6 of module M00001.
Step 6: D-Glyceraldehyde 3-phosphate <=> Glycerone phosphate. Reaction R01015 (105767425, 105777568, 105779606, 105785872, 105788818), as in step 5 of module M00001.
Step 7: Glycerone phosphate + D-Glyceraldehyde 3-phosphate <=> D-Fructose 1,6-bisphosphate. Reaction R01068 (105763236, 105766089, 105766717, 105766718, 105782230, 105782457, 105786361, 128031851), as in step 4 of module M00001.
Step 8: D-Fructose 1,6-bisphosphate => D-Fructose 6-phosphate. D-Fructose 1,6-bisphosphate + H2O <=> D-Fructose 6-phosphate + Orthophosphate (R00762, EC 3.1.3.11). Catalysed by fructose-1,6-bisphosphatase I: 105761848, 105762738, 105777419, 105778912, 105780332.

## Pyruvate oxidation, pyruvate => acetyl-CoA (module M00307, complete in this genome)
Step 1: Pyruvate + Thiamin diphosphate => 2-(alpha-Hydroxyethyl)thiamine diphosphate. Pyruvate + Thiamin diphosphate <=> 2-(alpha-Hydroxyethyl)thiamine diphosphate + CO2 (R00014, EC 1.2.4.1, 4.1.1.1). Catalysed by pyruvate dehydrogenase E1 component subunit alpha: 105763965, 105764810, 105766120, 105794709, 105802846; pyruvate dehydrogenase E1 component subunit beta: 105764242, 105769508, 105773660, 105773939, 105774430, 105794801; pyruvate decarboxylase: 105769239, 105781287, 105789937, 105799965, 105799966.
Step 2: 2-(alpha-Hydroxyethyl)thiamine diphosphate + Enzyme N6-(lipoyl)lysine <=> [Dihydrolipoyllysine-residue acetyltransferase] S-acetyldihydrolipoyllysine + Thiamin diphosphate (R03270, EC 1.2.4.1). Catalysed by pyruvate dehydrogenase E1 component subunit alpha: 105763965, 105764810, 105766120, 105794709, 105802846; pyruvate dehydrogenase E1 component subunit beta: 105764242, 105769508, 105773660, 105773939, 105774430, 105794801.
Step 3: [Dihydrolipoyllysine-residue acetyltransferase] S-acetyldihydrolipoyllysine <=> Acetyl-CoA + Enzyme N6-(dihydrolipoyl)lysine. Acetyl-CoA + Enzyme N6-(dihydrolipoyl)lysine <=> CoA + [Dihydrolipoyllysine-residue acetyltransferase] S-acetyldihydrolipoyllysine (R02569, EC 2.3.1.12). Catalysed by pyruvate dehydrogenase E2 component (dihydrolipoyllysine-residue acetyltransferase): 105767364, 105769944, 105773636, 105776709, 105782431.
  Alternative to steps 1-3: Pyruvate => Acetyl-CoA. Pyruvate + CoA + NAD+ <=> Acetyl-CoA + CO2 + NADH + H+ (R00209, EC 1.2.1.104). Catalysed by pyruvate dehydrogenase E1 component subunit alpha: 105763965, 105764810, 105766120, 105794709, 105802846; pyruvate dehydrogenase E1 component subunit beta: 105764242, 105769508, 105773660, 105773939, 105774430, 105794801; dihydrolipoyl dehydrogenase: 105796931, 105798889, 105800709; pyruvate dehydrogenase E2 component (dihydrolipoyllysine-residue acetyltransferase): 105767364, 105769944, 105773636, 105776709, 105782431.
Step 4: Enzyme N6-(dihydrolipoyl)lysine <=> Enzyme N6-(lipoyl)lysine. Enzyme N6-(dihydrolipoyl)lysine + NAD+ <=> Enzyme N6-(lipoyl)lysine + NADH + H+ (R07618, EC 1.8.1.4). Catalysed by dihydrolipoyl dehydrogenase: 105796931, 105798889, 105800709.

## Further reactions
  alpha-D-Glucose <=> beta-D-Glucose (R01602, EC 5.1.3.3). Catalysed by aldose 1-epimerase: 105779865, 105794091, 105798243, 105800889.
  beta-D-Glucose => beta-D-Glucose 6-phosphate. ATP + beta-D-Glucose <=> ADP + beta-D-Glucose 6-phosphate (R01600, EC 2.7.1.1). Catalysed by hexokinase: 105771256, 105772824, 105772876, 105774979, 105782289, 105783629, 105799063, 105802248.
  alpha-D-Glucose 6-phosphate <=> beta-D-Glucose 6-phosphate (R02739, EC 5.1.3.15, 5.3.1.9). Catalysed by glucose-6-phosphate 1-epimerase: 105765282, 105766735, 105770410, 105774750, 105778507, 105779752, 105790185, 105791369, 105802764, 105803787; glucose-6-phosphate isomerase: 105769681, 105773480.
  alpha-D-Glucose 6-phosphate <=> beta-D-Fructose 6-phosphate (R02740, EC 5.3.1.9). Catalysed by glucose-6-phosphate isomerase: 105769681, 105773480.
  D-Fructose 6-phosphate <=> D-Fructose 1,6-bisphosphate. Diphosphate + D-Fructose 6-phosphate <=> Orthophosphate + D-Fructose 1,6-bisphosphate (R00764, EC 2.7.1.90). Catalysed by diphosphate-dependent phosphofructokinase: 105773247, 105777032, 105793868, 105803460.
  D-Glyceraldehyde 3-phosphate => 3-Phospho-D-glycerate. D-Glyceraldehyde 3-phosphate + NADP+ + H2O <=> 3-Phospho-D-glycerate + NADPH + H+ (R01058, EC 1.2.1.9). Catalysed by glyceraldehyde-3-phosphate dehydrogenase (NADP+): 105767541, 105768739, 105769192.
  2,3-Bisphospho-D-glycerate => 2-Phospho-D-glycerate. 2,3-Bisphospho-D-glycerate + H2O <=> 2-Phospho-D-glycerate + Orthophosphate (R09532, EC 3.1.3.80). Catalysed by multiple inositol-polyphosphate phosphatase / 2,3-bisphosphoglycerate 3-phosphatase: 105773694, 105779472.
  Pyruvate <=> Phosphoenolpyruvate. ATP + Pyruvate + Orthophosphate <=> AMP + Phosphoenolpyruvate + Diphosphate (R00206, EC 2.7.9.1). Catalysed by pyruvate, orthophosphate dikinase: 105777958.
  Acetate => Acetyl-CoA. ATP + Acetate + CoA <=> AMP + Diphosphate + Acetyl-CoA (R00235, EC 6.2.1.1). Catalysed by acetyl-CoA synthetase: 105772620, 105780292; acetate/butyrate---CoA ligase: 105777138, 105796889, 105796890, 105798883.
  2-(alpha-Hydroxyethyl)thiamine diphosphate => Acetaldehyde. Acetaldehyde + Thiamin diphosphate <=> 2-(alpha-Hydroxyethyl)thiamine diphosphate (R00755, EC 4.1.1.1). Catalysed by pyruvate decarboxylase: 105769239, 105781287, 105789937, 105799965, 105799966.
  Acetaldehyde <=> Acetate. Acetaldehyde + NAD+ + H2O <=> Acetate + NADH + H+ (R00710, EC 1.2.1.3). Catalysed by aldehyde dehydrogenase (NAD+): 105764264, 105765714, 105768632, 105768765, 105771253, 105773428, 105779810, 105787498, 105797162; aldehyde dehydrogenase family 7 member A1: 105773235.
  (S)-Lactate <=> Pyruvate. (S)-Lactate + NAD+ <=> Pyruvate + NADH + H+ (R00703, EC 1.1.1.27). Catalysed by L-lactate dehydrogenase: 105765136, 105770522, 105789910.
  Ethanol <=> Acetaldehyde. Ethanol + NADP+ <=> Acetaldehyde + NADPH + H+ (R00746, EC 1.1.1.2). Catalysed by alcohol dehydrogenase (NADP+): 105761840, 105764409, 105779420, 105779421, 105779422, 105779423, 105782346, 105785113, 105794302, 105799827.
  Ethanol <=> Acetaldehyde. Ethanol + NAD+ <=> Acetaldehyde + NADH + H+ (R00754, EC 1.1.1.1). Catalysed by alcohol dehydrogenase: 105791293, 105792717; S-(hydroxymethyl)glutathione dehydrogenase / alcohol dehydrogenase: 105765953, 105771659, 105774009, 105775662, 105783931, 105787974, 105792028, 105798571; alcohol dehydrogenase class-P: 105786169, 105797077, 105797078, 105797084, 105797087, 105798734, 105798735, 105800905, 105802323.
  D-Glucose 1-phosphate <=> alpha-D-Glucose 6-phosphate (R00959, EC 5.4.2.2). Catalysed by phosphoglucomutase: 105765587, 105780227, 105785679.

## Compounds on the reference map, across all species
Pyruvate; Acetyl-CoA; D-Glucose; Acetate; Oxaloacetate; Thiamin diphosphate; Phosphoenolpyruvate; Acetaldehyde; D-Fructose 6-phosphate; D-Glucose 1-phosphate; Glycerone phosphate; D-Glyceraldehyde 3-phosphate; (S)-Lactate; 3-Phospho-D-glycerate; beta-D-Glucose; 3-Phospho-D-glyceroyl phosphate; alpha-D-Glucose; D-Fructose 1,6-bisphosphate; Ethanol; 2-Phospho-D-glycerate; alpha-D-Glucose 6-phosphate; 2,3-Bisphospho-D-glycerate; beta-D-Glucose 6-phosphate; Salicin; 2-(alpha-Hydroxyethyl)thiamine diphosphate; Arbutin; Arbutin 6-phosphate; Salicin 6-phosphate; Enzyme N6-(lipoyl)lysine; Enzyme N6-(dihydrolipoyl)lysine; [Dihydrolipoyllysine-residue acetyltransferase] S-acetyldihydrolipoyllysine

## Modules complete in this genome
  Glycolysis, core module involving three-carbon compounds (M00002)
  Gluconeogenesis, oxaloacetate => fructose-6P (M00003)
  Glycolysis (Embden-Meyerhof pathway), glucose => pyruvate (M00001)
  Pyruvate oxidation, pyruvate => acetyl-CoA (M00307)

## Related pathways
  Citrate cycle (TCA cycle); Pentose phosphate pathway; Starch and sucrose metabolism; Pyruvate metabolism; Propanoate metabolism; Carbon fixation by Calvin cycle
